MapMan bin: Lipid metabolism > galactolipid and sulfolipid biosynthesis
Species: Micromonas commoda
Database: MapMan bin assignment (PLAZA 5.0)
Identifier: 5.3
Parent bin: Lipid metabolism
Child terms with annotated genes: Lipid metabolism > galactolipid and sulfolipid biosynthesis > phosphatidate phosphatase (1); Lipid metabolism > galactolipid and sulfolipid biosynthesis > monogalactosyldiacylglycerol synthase (MGD) (1); Lipid metabolism > galactolipid and sulfolipid biosynthesis > digalactosyldiacylglycerol synthase (DGD) (2); Lipid metabolism > galactolipid and sulfolipid biosynthesis > plastidial UDP-glucose pyrophosphorylase (1); Lipid metabolism > galactolipid and sulfolipid biosynthesis > UDP-sulfoquinovose synthase (1); Lipid metabolism > galactolipid and sulfolipid biosynthesis > UDP-sulfoquinovose:DAG sulfoquinovosyltransferase (1)

Lipid metabolism > galactolipid and sulfolipid biosynthesis > phosphatidate phosphatase (1):
MCO11G593

Lipid metabolism > galactolipid and sulfolipid biosynthesis > monogalactosyldiacylglycerol synthase (MGD) (1):
- MCO01G742

Lipid metabolism > galactolipid and sulfolipid biosynthesis > digalactosyldiacylglycerol synthase (DGD) (2):
MCO02G355 MCO15G461

Lipid metabolism > galactolipid and sulfolipid biosynthesis > plastidial UDP-glucose pyrophosphorylase (1):
MCO05G015

Lipid metabolism > galactolipid and sulfolipid biosynthesis > UDP-sulfoquinovose synthase (1):
- MCO15G376

Lipid metabolism > galactolipid and sulfolipid biosynthesis > UDP-sulfoquinovose:DAG sulfoquinovosyltransferase (1):
- MCO07G378
